Organism: Aquimarina AD10, genome GCF_003443715.1 (Bacteroidota); 8 of 9 orthologous groups of one pathway present.

- LpxA, Acyl-[acyl carrier protein]--UDP-N-acetylglucosamine O-acyltransferase (COG1043; EC 2.3.1.129): D1816_RS05430 (WP_066309476.1, 260 aa)
  a (3R)-hydroxyacyl-[ACP] + UDP-N-acetyl-alpha-D-glucosamine = a UDP-3-O-[(3R)-3-hydroxyacyl]-N-acetyl-alpha-D-glucosamine + holo-[ACP]
- LpxC, UDP-3-O-acyl-N-acetylglucosamine deacetylase (COG0774; EC 3.5.1.108): D1816_RS05435 (WP_118501467.1, 467 aa)
  a UDP-3-O-[(3R)-3-hydroxyacyl]-N-acetyl-alpha-D-glucosamine + H2O = a UDP-3-O-[(3R)-3-hydroxyacyl]-alpha-D-glucosamine + acetate
- LpxD, UDP-3-O-[3-hydroxymyristoyl] glucosamine N-acyltransferase (COG1044; EC 2.3.1.191): D1816_RS05420 (WP_118501466.1, 312 aa), D1816_RS05440 (WP_066309474.1, 342 aa)
  a UDP-3-O-[(3R)-3-hydroxyacyl]-alpha-D-glucosamine + a (3R)-hydroxyacyl-[ACP] = a UDP-2-N,3-O-bis[(3R)-3-hydroxyacyl]-alpha-D-glucosamine + holo-[ACP] + H(+)
- LpxB, Lipid A disaccharide synthetase (COG0763; EC 2.4.1.182): D1816_RS13395 (WP_118506261.1, 370 aa)
  a lipid X + a UDP-2-N,3-O-bis[(3R)-3-hydroxyacyl]-alpha-D-glucosamine = a lipid A disaccharide + UDP + H(+)
- LpxK, Tetraacyldisaccharide-1-P 4'-kinase (Lipid A 4'-kinase) (COG1663; EC 2.7.1.130): D1816_RS23225 (WP_118505901.1, 337 aa)
  a lipid A disaccharide + ATP = a lipid IVA + ADP + H(+)
- KdsA, 3-deoxy-D-manno-octulosonic acid (KDO) 8-phosphate synthase (COG2877; EC 2.5.1.55): D1816_RS10345 (WP_066312551.1, 272 aa)
  D-arabinose 5-phosphate + phosphoenolpyruvate + H2O = 3-deoxy-alpha-D-manno-2-octulosonate-8-phosphate + phosphate
- KdtA, 3-deoxy-D-manno-octulosonic-acid transferase (COG1519; EC 2.4.99.12;EC 2.4.99.13): D1816_RS11955 (WP_118503114.1, 414 aa)
  a lipid IVA + CMP-3-deoxy-beta-D-manno-octulosonate = an alpha-Kdo-(2->6)-lipid IVA + CMP + H(+); an alpha-Kdo-(2->6)-lipid IVA + CMP-3-deoxy-beta-D-manno-octulosonate = an alpha-Kdo-(2->4)-alpha-Kdo-(2->6)-lipid IVA + CMP + H(+)
- LpxP, Palmitoleoyl-ACP: Kdo2-lipid-IV acyltransferase (COG1560; EC 2.3.1.242): D1816_RS01550 (WP_066311699.1, 299 aa), D1816_RS01555 (WP_118500915.1, 299 aa)
  (9Z)-hexadecenoyl-[ACP] + alpha-Kdo-(2->4)-alpha-Kdo-(2->6)-lipid IVA (E. coli) = (9Z)-hexadecenoyl-(Kdo)2-lipid IVA (E. coli) + holo-[ACP]
Not found in this genome: KdsB (COG1212)

Pathway or system: Lipid A biosynthesis.
